Glyoxylate and dicarboxylate metabolism - Tahibacter amnicola
KEGG pathway tamn00630
Organism: Tahibacter amnicola (Prokaryotes > Bacteria > other Gammaproteobacteria > Tahibacter)
Projected from a reference pathway through KEGG orthologs, so not all of it need apply to this organism.
Class: Metabolism > Carbohydrate metabolism

Glyoxylate cycle (module M00012, complete in this genome)
1) Acetyl-CoA + Oxaloacetate <=> Citrate. Citrate + CoA <=> Acetyl-CoA + H2O + Oxaloacetate (R00351, EC 2.3.3.1, 2.3.3.5). Catalysed by citrate synthase: N4264_13275, N4264_24655; 2-methylcitrate synthase: prpC (N4264_21775).
2) Citrate <=> cis-Aconitate. Citrate <=> cis-Aconitate + H2O (R01325, EC 4.2.1.3). Catalysed by aconitate hydratase A / 2-methylisocitrate dehydratase: acnA (N4264_10410).
3) cis-Aconitate <=> Isocitrate. Isocitrate <=> cis-Aconitate + H2O (R01900, EC 4.2.1.3). Catalysed by aconitate hydratase A / 2-methylisocitrate dehydratase: acnA.
4) Isocitrate => Glyoxylate. Isocitrate <=> Succinate + Glyoxylate (R00479, EC 4.1.3.1). Catalysed by isocitrate/methylisocitrate lyase: aceA (N4264_02355).
5) Acetyl-CoA + Glyoxylate <=> (S)-Malate. (S)-Malate + CoA <=> Acetyl-CoA + H2O + Glyoxylate (R00472, EC 2.3.3.9). Catalysed by malate synthase: aceB (N4264_02360).
6) (S)-Malate <=> Oxaloacetate. (S)-Malate + NAD+ <=> Oxaloacetate + NADH + H+ (R00342, EC 1.1.1.37). Catalysed by malate dehydrogenase: N4264_21790.

Further reactions
  Acetyl-CoA => Acetoacetyl-CoA. 2 Acetyl-CoA <=> CoA + Acetoacetyl-CoA (R00238, EC 2.3.1.9). Catalysed by acetyl-CoA C-acetyltransferase: N4264_02095, N4264_19070.
  Acetoacetyl-CoA => (R)-3-Hydroxybutanoyl-CoA. (R)-3-Hydroxybutanoyl-CoA + NADP+ <=> Acetoacetyl-CoA + NADPH + H+ (R01977, EC 1.1.1.36). Catalysed by acetoacetyl-CoA reductase: phbB (N4264_12510), phbB (N4264_12520).
  2-Phosphoglycolate => Glycolate. 2-Phosphoglycolate + H2O <=> Glycolate + Orthophosphate (R01334, EC 3.1.3.18). Catalysed by phosphoglycolate phosphatase: N4264_04435, N4264_11215.
  Glycolate + Oxygen <=> Glyoxylate + Hydrogen peroxide (R00475, EC 1.1.3.15). Catalysed by glycolate dehydrogenase iron-sulfur subunit: N4264_04215.
  Glycine => L-Serine. 5,10-Methylenetetrahydrofolate + Glycine + H2O <=> Tetrahydrofolate + L-Serine (R00945, EC 2.1.2.1). Catalysed by glycine hydroxymethyltransferase: N4264_24030.
  Glycine => Ammonia. Glycine + Tetrahydrofolate + NAD+ <=> 5,10-Methylenetetrahydrofolate + Ammonia + CO2 + NADH + H+ (R01221, EC 1.4.1.27). Catalysed by glycine cleavage system P protein (glycine dehydrogenase): gcvP (N4264_16185); dihydrolipoyl dehydrogenase: lpdA (N4264_12405), lpdA (N4264_25100); glycine cleavage system T protein (aminomethyltransferase): gcvT (N4264_06925); glycine cleavage system H protein: gcvH (N4264_06930).
  Formate <=> CO2. Formate + NAD+ <=> H+ + CO2 + NADH (R00519, EC 1.17.1.9). Catalysed by formate dehydrogenase major subunit: fdhF (N4264_24560); formate dehydrogenase iron-sulfur subunit: N4264_24565; formate dehydrogenase subunit delta: N4264_24550; formate dehydrogenase subunit gamma: N4264_24570.
  Glycolate => Glyoxylate. Glycolate + Acceptor <=> Glyoxylate + Reduced acceptor (R00476, EC 1.1.99.14). Catalysed by glycolate dehydrogenase iron-sulfur subunit: N4264_04215.
  L-Glutamate => L-Glutamine. ATP + L-Glutamate + Ammonia <=> ADP + Orthophosphate + L-Glutamine (R00253, EC 6.3.1.2). Catalysed by glutamine synthetase: glnA (N4264_01165).
  Acetate => Acetyl-CoA. ATP + Acetate + CoA <=> AMP + Diphosphate + Acetyl-CoA (R00235, EC 6.2.1.1). Catalysed by acetyl-CoA synthetase: acs (N4264_01770).
  4-Hydroxy-2-oxoglutarate <=> Pyruvate + Glyoxylate (R00470, EC 4.1.3.42). Catalysed by 2-dehydro-3-deoxyphosphogluconate aldolase / (4S)-4-hydroxy-2-oxoglutarate aldolase: eda (N4264_04795).
  N-Formylderivatives => Formate. N-Formyl-L-glutamate + H2O <=> Formate + L-Glutamate (R00525, EC 3.5.1.68). Catalysed by N-formylglutamate deformylase: hutG (N4264_08615).

Modules complete in this genome
  Glyoxylate cycle (M00012)
  Glycine cleavage system (M00621)
